Borreliella burgdorferi MC123

Carbohydrate-active enzymes of this genome, by CAZy family (locus or protein name [GenBank protein]).
Taxonomy ID: 139
Lineage: cellular organisms; Bacteria; Pseudomonadati; Spirochaetota; Spirochaetia; Spirochaetales; Borreliaceae; Borreliella
Glycoside Hydrolases (GH) in 9 proteins; GlycosylTransferases (GT) in 8 proteins; Carbohydrate Esterases (CE) in 1 proteins; Carbohydrate-Binding Modules (CBM) in 3 proteins

GH3 (2): ACTWLD_00852 [CAP3207589.1]; ACTWLD_00230 (BglX) [CAP3166910.1]
GH23 (1): ACTWLD_00596 (MltE) [CAP3190992.1]
GH63 (1): ACTWLD_00479 (TreA) [CAP3183424.1]
GH77 (1): ACTWLD_00693 [CAP3196956.1]
GH170 (1): ACTWLD_00864 [CAP3208650.1]
GHnc (3): ACTWLD_00326 [CAP3173264.1]; ACTWLD_00138 (MltG) [CAP3161483.1]; ACTWLD_00112 (RlpA) [CAP3159873.1]
GT2 (2): ACTWLD_00665 (LapB) [CAP3195213.1]; ACTWLD_00282 (WcaA) [CAP3170385.1]
GT4 (1): ACTWLD_00402 (RfaB) [CAP3178459.1]
GT28 (1): ACTWLD_00080 (MurG) [CAP3158028.1]
GT51 (1): ACTWLD_00115 (MrcA) [CAP3160099.1]
GT119 (2): ACTWLD_00128 (RodA) [CAP3160863.1]; ACTWLD_00553 (FtsW) [CAP3188320.1]
GTnc (1): ACTWLD_00183 [CAP3164005.1]
CE9 (1): ACTWLD_00708 (NagA) [CAP3197958.1]
CBM50 (1): ACTWLD_00085 (NlpD) [CAP3158182.1]
CBM50+CBM50 (1): ACTWLD_00593 (LysM) [CAP3190786.1]
CBM50+CBM50+CBM50+CBM50+CBM50 (1): ACTWLD_00224 (LysM) [CAP3166586.1]